Organism: Sequoiadendron giganteum
Source: MapMan bin assignment (PLAZA 5.0)

Genes assigned to this bin (1):
- SEGI_05511

MapMan bin: Chromatin organisation > post-translational histone modification > histone lysine methylation > AOD group histone demethylase activities > lysine-specific demethylase (LDL3)
Identifier: 12.3.3.7.2
Parent bin: Chromatin organisation > post-translational histone modification > histone lysine methylation > AOD group histone demethylase activities
